One subsystem of EMBL GEMs Porphyrobacter tepidarius DSM 10594, a genome-scale metabolic model of Porphyrobacter tepidarius DSM 10594: 4 reactions.
The model file names no subsystems; reactions are grouped by the subsystem or pathway that their identifiers have in BiGG, VMH, KEGG or MetaCyc, so a group may be only a fragment of its pathway.

- Undecaprenyl phosphate + UDPgalactose => UMP + Undecaprenyl-diphosphate-galactose in the cytosol. Galactosyltransferase LPS O antigen biosynthesis, no gene assigned.
- DTDP-L-rhamnose + Undecaprenyl-diphosphate-galactose => DTDP + H+ + Undecaprenyl-diphosphate-galactose-rhamnose in the cytosol. Rhamnosyl transferase LPS O antigen biosynthesis, no gene assigned.
- GDP-D-mannose + Undecaprenyl-diphosphate-galactose-rhamnose => GDP + H+ + Undecaprenyl-diphosphate-galactose-rhamnose-mannose in the cytosol. Mannosyl transferase LPS O antigen biosynthesis, no gene assigned.
- Undecaprenyl-diphosphate-galactose-rhamnose-mannose + CDP-abequose => CDP + H+ + Undecaprenyl diphosphate galactose-rhamnose-mannose-abequose in the cytosol. Abequosyl transferase LPS O antigen biosynthesis, no gene assigned.

Subsystem: Lipopolysaccharide Biosynthesis / Recycling